One subsystem of EMBL GEMs Leucobacter salsicius M1 8, a genome-scale metabolic model of Leucobacter salsicius M1 8: 5 reactions and 2 genes.
The model file names no subsystems; reactions are grouped by the subsystem or pathway that their identifiers have in BiGG, VMH, KEGG or MetaCyc, so a group may be only a fragment of its pathway.

reaction | equation | compartment | EC | gene rule | PMID
Murein polymerizing transglycosylase | 2 Undecaprenyl-diphospho-N-acetylmuramoyl-(N-acetylglucosamine)-L-ala-D-glu-meso-2,6-diaminopimeloyl-D-ala-D-ala [cytosol] → 2 H+ [cytosol] + 2 Undecaprenyl diphosphate [cytosol] + Two linked disacharide pentapeptide murein units (uncrosslinked, middle of chain) [periplasm] | several | - | WP_026139463.1 | -
Murein crosslinking transpeptidase 1A:(A2pm->D-ala) (periplasm) | Two linked disacharide pentapeptide murein units (uncrosslinked, middle of chain) → D-Alanine + Two disacharide linked murein units, pentapeptide crosslinked tetrapeptide (A2pm->D-ala) (middle of chain) | periplasm | - | WP_026139463.1 | -
Murein D,D-carboxypeptidase (murein5px4p) (periplasm) | H2O + Two disacharide linked murein units, pentapeptide crosslinked tetrapeptide (A2pm->D-ala) (middle of chain) → D-Alanine + Two disacharide linked murein units, tetrapeptide corsslinked tetrapeptide (A2pm->D-ala) (middle of chain) | periplasm | 3.4.16.4 | WP_026139428.1 | -
Murein D,D-carboxypeptidase (murein5p5p) (periplasm) | H2O + Two linked disacharide pentapeptide murein units (uncrosslinked, middle of chain) → D-Alanine + Two linked disacharide pentapeptide and tetrapeptide murein units (uncrosslinked, middle of chain) | periplasm | 3.4.16.4 | WP_026139428.1 | -
Murein D,D-carboxypeptidase (murein5p4p) (periplasm) | H2O + Two linked disacharide pentapeptide and tetrapeptide murein units (uncrosslinked, middle of chain) → D-Alanine + Two linked disacharide tetrapeptide murein units (uncrosslinked, middle of chain) | periplasm | 3.4.16.4 | WP_026139428.1 | -

Subsystem: Murein Biosynthesis